Leptospira interrogans serovar Canicola 114

Carbohydrate-active enzymes of this genome, by CAZy family (locus or protein name [GenBank protein]).
Taxonomy ID: 211880
Lineage: cellular organisms; Bacteria; Pseudomonadati; Spirochaetota; Leptospiria; Leptospirales; Leptospiraceae; Leptospira; Leptospira interrogans
Glycoside Hydrolases (GH) in 10 proteins; GlycosylTransferases (GT) in 38 proteins; Carbohydrate Esterases (CE) in 1 proteins; Carbohydrate-Binding Modules (CBM) in 6 proteins

GH3 (1): B2G47_18100 [ASV07388.1]
GH5 (1): B2G47_20680 [ASV08036.1]
GH13 (1): B2G47_14545 [ASV06895.1]
GH18 (1): B2G47_18840 [ASV07496.1]
GH23 (1): B2G47_19750 [ASV07897.1]
GH36 (1): B2G47_02815 [ASV05212.1]
GH42 (1): B2G47_00160 [ASV04821.1]
GH102 (1): B2G47_10370 [ASV07697.1]
GH171 (2): B2G47_08625 [ASV06042.1]; B2G47_12380 [ASV06579.1]
GT2 (13): B2G47_01455 [ASV05021.1]; B2G47_10110 [ASV06258.1]; B2G47_09845 [ASV06216.1]; B2G47_09810 (fragment) [ASV07693.1]; B2G47_08870 [ASV06074.1]; B2G47_17075 [ASV07255.1]; B2G47_06935 [ASV05805.1]; B2G47_09805 [ASV06213.1]; B2G47_08780 [ASV06062.1]; B2G47_03410 [ASV05290.1]; B2G47_09850 [ASV06217.1]; B2G47_07330 [ASV05854.1]; B2G47_07545 [ASV05882.1]
GT4 (7): B2G47_01105 [ASV04966.1]; B2G47_06400 (fragment) [ASV05737.1]; B2G47_09905 [ASV06225.1]; B2G47_20480 [ASV08008.1]; B2G47_01100 [ASV04965.1]; B2G47_18725 [ASV07476.1]; B2G47_02240 [ASV05129.1]
GT9 (1): B2G47_18640 [ASV07811.1]
GT19 (1): B2G47_17670 [ASV07339.1]
GT26 (1): B2G47_08800 [ASV06063.1]
GT28 (1): B2G47_08520 [ASV06028.1]
GT30 (1): B2G47_14490 [ASV06887.1]
GT51 (4): B2G47_01920 [ASV05085.1]; B2G47_10525 [ASV06321.1]; B2G47_15515 [ASV07046.1]; B2G47_10770 (fragment) [ASV06357.1]
GT89 (2): B2G47_08850 [ASV06071.1]; B2G47_19945 [ASV08066.1]
GT119 (2): B2G47_16870 [ASV07223.1]; B2G47_08525 [ASV06029.1]
GT121 (2): B2G47_07945 [ASV05946.1]; B2G47_07540 [ASV05881.1]
GTnc (3): B2G47_09865 [ASV06220.1]; B2G47_20475 [ASV08007.1]; B2G47_09875 [ASV06221.1]
CE11 (1): B2G47_06430 [ASV05739.1]
CBM50 (4): B2G47_06090 [ASV05693.1]; B2G47_15370 [ASV07024.1]; B2G47_12645 [ASV06619.1]; B2G47_05715 [ASV05637.1]
CBM50+CBM50 (1): B2G47_10785 [ASV06360.1]
CBMnc (1): B2G47_09200 [ASV06123.1]